Organism: Candidatus Saccharimonadaceae bacterium ML1, genome GCA_030253535.1 (Other_Bacteria); 1 of 20 orthologous groups of one pathway present.

- GuaA1, GMP synthase, glutamine amidotransferase domain (COG0518; EC 6.3.5.2): SEML1_0257 (WIO45887.1, 244 aa)
  XMP + L-glutamine + ATP + H2O = GMP + L-glutamate + AMP + diphosphate + 2 H(+)
Not found in this genome: PurF (COG0034), PurD (COG0151), PurN (COG0299), PurT (COG0027), PurU (COG0788), PurL1 (COG0046), PurL2 (COG0047), PurS (COG1828), PurM (COG0150), PurK (COG0026), PurE (COG0041), PurC (COG0152), PurB (COG0015), PurH (COG0138), PurP (COG1759), PurO (COG3363), PurA (COG0104), GuaB (COG0516), GuaA2 (COG0519)

Pathway or system: Purine biosynthesis.
